Lipopolysaccharide Biosynthesis / Recycling in Thaumasiovibrio occultus C4II189
Subsystem of EMBL GEMs Thaumasiovibrio occultus C4II189, a genome-scale metabolic model of Thaumasiovibrio occultus C4II189. It holds 36 reactions and 33 genes.
The model file names no subsystems; reactions are grouped by the subsystem or pathway that their identifiers have in BiGG, VMH, KEGG or MetaCyc, so a group may be only a fragment of its pathway.

reaction | equation | compartment | EC | gene rule | PMID
K2L4Aabctex: KDO(2)-lipid IV A transport via ABC system (periplasm to extracellular) | ATP [cytosol] + H2O [cytosol] + KDO(2)-lipid IV(A) [periplasm] → ADP [cytosol] + H+ [cytosol] + Phosphate [cytosol] + KDO(2)-lipid IV(A) [extracellular space] | several | - | WP_086937687.1 and WP_086937688.1 and WP_086938315.1 and WP_086938316.1 and WP_086938317.1 | -
KDOPS: 3-deoxy -D-manno-octulosonic -acid 8-phosphate synthase | D-Arabinose 5-phosphate + H2O + Phosphoenolpyruvate → 3-Deoxy-D-manno-octulosonate 8-phosphate + Phosphate | cytosol | 2.5.1.55 | WP_086939908.1 | -
KDOPP: 3-deoxy-manno-octulosonate-8-phosphatase | H2O + 3-Deoxy-D-manno-octulosonate 8-phosphate → 3-Deoxy-D-manno-2-octulosonate + Phosphate | cytosol | 3.1.3.45 | WP_086938318.1 | -
KDOCT2: 3-deoxy-manno-octulosonate cytidylyltransferase | CTP + 3-Deoxy-D-manno-2-octulosonate → CMP-3-deoxy-D-manno-octulosonate + Diphosphate | cytosol | 2.7.7.38 | WP_086940362.1 | -
MOAT: 3-deoxy-D-manno-octulosonic acid transferase | CMP-3-deoxy-D-manno-octulosonate + 2,3,2'3'-Tetrakis(beta-hydroxymyristoyl)-D-glucosaminyl-1,6-beta-D-glucosamine 1,4'-bisphosphate → CMP + H+ + KDO-lipid IV(A) | cytosol | 2.4.99.12 | WP_086937812.1 | -
MOAT2: 3-deoxy-D-manno-octulosonic acid transferase | CMP-3-deoxy-D-manno-octulosonate + KDO-lipid IV(A) → CMP + H+ + KDO(2)-lipid IV(A) | cytosol | 2.4.99.13 | WP_086937812.1 | -
EDTXS1: Endotoxin Synthesis (lauroyl transferase) | Dodecanoyl-ACP (n-C12:0ACP) + KDO(2)-lipid IV(A) → Acyl carrier protein + KDO(2)-lipid IV(A) with laurate | cytosol | 2.3.1.241 | WP_086939731.1 | -
UAGAAT: UDP-N-acetylglucosamine acyltransferase | (R)-3-Hydroxytetradecanoyl-[acyl-carrier protein] + UDP-N-acetyl-D-glucosamine ⇌ Acyl carrier protein + UDP-3-O-(3-hydroxytetradecanoyl)-N-acetylglucosamine | cytosol | 2.3.1.129 | WP_086939067.1 or (WP_086939067.1 and WP_086940770.1) | -
UHGADA: UDP-3-O-acetylglucosamine deacetylase | H2O + UDP-3-O-(3-hydroxytetradecanoyl)-N-acetylglucosamine → Acetate + UDP-3-O-(3-hydroxytetradecanoyl)-D-glucosamine | cytosol | 3.5.1.108 | WP_086938443.1 | -
U23GAAT: UDP-3-O-(3-hydroxymyristoyl)glucosamine acyltransferase | (R)-3-Hydroxytetradecanoyl-[acyl-carrier protein] + UDP-3-O-(3-hydroxytetradecanoyl)-D-glucosamine → Acyl carrier protein + H+ + UDP-2,3-bis(3-hydroxytetradecanoyl)glucosamine | cytosol | 2.3.1.191 | WP_086939069.1 or WP_086940600.1 | -
LPADSS: Lipid A disaccaride synthase | 2,3-Bis(3-hydroxytetradecanoyl)-beta-D-glucosaminyl 1-phosphate + UDP-2,3-bis(3-hydroxytetradecanoyl)glucosamine → H+ + Lipid A Disaccharide + UDP | cytosol | 2.4.1.182 | WP_086939066.1 | -
TDSK: Tetraacyldisaccharide 4'kinase | ATP + Lipid A Disaccharide → ADP + H+ + 2,3,2'3'-Tetrakis(beta-hydroxymyristoyl)-D-glucosaminyl-1,6-beta-D-glucosamine 1,4'-bisphosphate | cytosol | 2.7.1.130 | WP_086940364.1 | -
USHD: UDP-sugar hydrolase | H2O + UDP-2,3-bis(3-hydroxytetradecanoyl)glucosamine → 2 H+ + 2,3-Bis(3-hydroxytetradecanoyl)-beta-D-glucosaminyl 1-phosphate + UMP | cytosol | 3.6.1.54 | WP_086939905.1 or WP_086940216.1 | -
EDTXS2: Endotoxin Synthesis (myristoyl transferase) | KDO(2)-lipid IV(A) with laurate + Myristoyl-ACP (n-C14:0ACP) → Acyl carrier protein + KDO(2)-lipid (A) | cytosol | 2.3.1.243 | WP_086937807.1 | -
HEPT1: Heptosyltransferase I (LPS core synthesis) | ADP-L-glycero-D-manno-heptose + KDO(2)-lipid (A) → ADP + H+ + Heptosyl-kdo2-lipidA | cytosol | 2.4 | - | -
HEPT2: Heptosyltransferase II (LPS core synthesis) | ADP-L-glycero-D-manno-heptose + Heptosyl-kdo2-lipidA → ADP + H+ + Heptosyl-heptosyl-kdo2-lipidA | cytosol | 2 | WP_086937811.1 or WP_086937814.1 | -
GLCTR4: Glucosyltransferase (LPS core synthesis) (glucosyl-(1->4Hep1)-heptosyl-(1->3)-heptosyl-(1->5)-kdo2-lipidA) | Heptosyl-heptosyl-kdo2-lipidA + UDPglucose → H+ + UDP + Glucosyl-heptosyl-heptosyl-kdo2-lipidA | cytosol | - | WP_086937815.1 | -
HEPT5: Heptosyltransferase (LPS core synthesis) (heptosyl-(1->3Hep2)-glucosyl-(1->4Hep1)-heptosyl-(1->3)-heptosyl-(1->5)-kdo2-lipidA) | ADP-L-glycero-D-manno-heptose + Glucosyl-heptosyl-heptosyl-kdo2-lipidA → ADP + H+ + Heptosyl-glucosyl-heptosyl-heptosyl-kdo2-lipidA | cytosol | - | - | -
GM1LIPAabcpp: Geobacter metallireucens modelified lipid A transport via ABC system (periplasm) | ATP [cytosol] + H2O [cytosol] + Heptosyl-glucosyl-heptosyl-heptosyl-kdo2-lipidA [cytosol] → ADP [cytosol] + H+ [cytosol] + Phosphate [cytosol] + Heptosyl-glucosyl-heptosyl-heptosyl-kdo2-lipidA [periplasm] | several | - | WP_086938466.1 | -
LA4NTGM1pp: 4-amino-4-deoxy-L-arabinotransferase (LPS lipid A modification, periplasmic face of membrane)) | Undecaprenyl phosphate-4-amino-4-deoxy-L-arabinose + Heptosyl-glucosyl-heptosyl-heptosyl-kdo2-lipidA → Undecaprenyl phosphate + 4-Amino-4-deoxy-L-arabinose modified core oligosaccharide lipid A (G. metallireducens, variant 1) | periplasm | - | WP_086937330.1 | -
GM1LIPAabctex: G. metallireducens core lipid A transport via ABC system (periplasm to extracellular) | ATP [cytosol] + H2O [cytosol] + 4-Amino-4-deoxy-L-arabinose modified core oligosaccharide lipid A (G. metallireducens, variant 1) [periplasm] → ADP [cytosol] + H+ [cytosol] + Phosphate [cytosol] + 4-Amino-4-deoxy-L-arabinose modified core oligosaccharide lipid A (G. metallireducens, variant 1) [extracellular space] | several | - | - | -
UDCPPtppi: Undecaprenyl phosphate transport (cytoplasm to periplasm) | Undecaprenyl phosphate [periplasm] → Undecaprenyl phosphate [cytosol] | several | - | - | -
LIPAabcpp: Lipid A transport via ABC system (periplasm) | ATP [cytosol] + H2O [cytosol] + KDO(2)-lipid (A) [cytosol] → ADP [cytosol] + H+ [cytosol] + Phosphate [cytosol] + KDO(2)-lipid (A) [periplasm] | several | - | WP_086938466.1 or WP_086940366.1 | -
LIPAabctex: Lipid A transport via ABC system (periplasm to extracellular) | ATP [cytosol] + H2O [cytosol] + KDO(2)-lipid (A) [periplasm] → ADP [cytosol] + H+ [cytosol] + Phosphate [cytosol] + KDO(2)-lipid (A) [extracellular space] | several | - | WP_086937687.1 and WP_086937688.1 and WP_086938315.1 and WP_086938316.1 and WP_086938317.1 | -
EDTXS3: Endotoxin Synthesis (palmitoleoyl ACP) | Cis-hexadec-9-enoyl-[acyl-carrier protein] (n-C16:1) + KDO(2)-lipid IV(A) → Acyl carrier protein + KDO(2)-lipid IV(A) with palmitoleoyl | cytosol | - | - | -
EDTXS4: Endotoxin Synthesis (myristoyl transferase) | KDO(2)-lipid IV(A) with palmitoleoyl + Myristoyl-ACP (n-C14:0ACP) → Acyl carrier protein + Cold adapted KDO(2)-lipid (A) | cytosol | - | WP_086937807.1 | -
LIPACabcpp: Lipid (cold) A transport via ABC system (periplasm) | ATP [cytosol] + H2O [cytosol] + Cold adapted KDO(2)-lipid (A) [cytosol] → ADP [cytosol] + H+ [cytosol] + Phosphate [cytosol] + Cold adapted KDO(2)-lipid (A) [periplasm] | several | - | WP_086940366.1 | -
CLIPAabctex: Cold lipid A transport via ABC system (periplasm to extracellular) | ATP [cytosol] + H2O [cytosol] + Cold adapted KDO(2)-lipid (A) [periplasm] → ADP [cytosol] + H+ [cytosol] + Phosphate [cytosol] + Cold adapted KDO(2)-lipid (A) [extracellular space] | several | - | WP_086937687.1 and WP_086937688.1 and WP_086938315.1 and WP_086938316.1 and WP_086938317.1 | -
S7PI: Sedoheptulose 7-phosphate isomerase | Sedoheptulose 7-phosphate → D-Glycero-D-manno-heptose 7-phosphate | cytosol | 5.3.1.28 | WP_086938340.1 or WP_086938531.1 or WP_086941227.1 | -
GMHEPK: D-glycero-D-manno-heptose 7-phosphate kinase | ATP + D-Glycero-D-manno-heptose 7-phosphate → ADP + D-Glycero-D-manno-heptose 1,7-bisphosphate + H+ | cytosol | - | WP_086939730.1 | -
GMHEPPA: D-glycero-D-manno-heptose 1,7-bisphosphate phosphatase | D-Glycero-D-manno-heptose 1,7-bisphosphate + H2O → D-Glycero-D-manno-heptose 1-phosphate + Phosphate | cytosol | - | WP_086939043.1 | -
GMHEPAT: D-glycero-D-manno-hepose 1-phosphate adenyltransferase | ATP + D-Glycero-D-manno-heptose 1-phosphate + H+ → ADP-D-glycero-D-manno-heptose + Diphosphate | cytosol | 2.7.7.70 | WP_086939730.1 | -
AGMHE: ADP-D-glycero-D-manno-heptose epimerase | ADP-D-glycero-D-manno-heptose → ADP-L-glycero-D-manno-heptose | cytosol | 5.1.3.20 | WP_086937805.1 | -
UDPGDC: UDP-glucuronate C-4'' decarboxylase | Nicotinamide adenine dinucleotide + UDP-D-glucuronate → CO2 + Nicotinamide adenine dinucleotide - reduced + UDP-4-keto-pyranose | cytosol | 1.1.1.305 | - | -
UDPKAAT: UDP-4''-ketopentose:UDP-4-amino-4-deoxy-L-arabinose aminotransferase | L-Glutamate + UDP-4-keto-pyranose ⇌ 2-Oxoglutarate + Uridine 5''-diphospho-{beta}-4-deoxy-4-amino-L-arabinose | cytosol | 2.6.1.87 | WP_086939815.1 | -
ULA4Ntppi: Transport (cytoplasm to periplasm) | Undecaprenyl phosphate-4-amino-4-deoxy-L-arabinose [cytosol] → Undecaprenyl phosphate-4-amino-4-deoxy-L-arabinose [periplasm] | several | - | - | -